Folate biosynthesis - Allobaculum sp. Allo2
KEGG pathway allo00790
Organism: Allobaculum sp. Allo2 (Prokaryotes > Bacteria > other Bacillota > Allobaculum)
The steps and any description are KEGG's general ones. This genome's genes are matched to them by orthology.
Only part of this genome's gene assignments is listed here.
Class: Metabolism > Metabolism of cofactors and vitamins

Reactions:
* Dihydropteroate => Dihydrofolate. ATP + Dihydropteroate + L-Glutamate <=> ADP + Orthophosphate + Dihydrofolate (R02237, EC 6.3.2.12, 6.3.2.17). Catalysed by dihydrofolate synthase / folylpolyglutamate synthase: KWG61_00475.
* Tetrahydrofolate <=> THF-L-glutamate. ATP + Tetrahydrofolate + L-Glutamate <=> ADP + Orthophosphate + THF-L-glutamate (R00942, EC 6.3.2.17). Catalysed by dihydrofolate synthase / folylpolyglutamate synthase: KWG61_00475.
* THF-polyglutamate <=> THF-polyglutamate. ATP + THF-polyglutamate(n) + L-Glutamate <=> ADP + Orthophosphate + THF-polyglutamate(n+1) (R04241, EC 6.3.2.17). Catalysed by dihydrofolate synthase / folylpolyglutamate synthase: KWG61_00475.
